Pathway: Protein export - Luteolibacter ambystomatis
KEGG pathway lamb03060
Organism: Luteolibacter ambystomatis (Prokaryotes > Bacteria > Verrucomicrobiota > Luteolibacter)
The steps and any description are KEGG's general ones. This genome's genes are matched to them by orthology.
Class: Genetic Information Processing > Folding, sorting and degradation

The protein export is the active transport of proteins from the cytoplasm to the exterior of the cell, or to the periplasmic compartment in Gram-negative bacteria. The sec dependent pathway is the general protein export system that transports newly synthesized proteins into or across the cell membrane. The translocation channel is formed from a conserved trimeric membrane protein complex, called the Sec61/SecY complex. The twin-arginine translocation (Tat) pathway is another protein transport system that transports folded proteins in bacteria, archaea, and chloroplasts. Many Tat systems comprise three functionally different membrane proteins, TatA, TatB, and TatC, but TatA and TatE seem to have overlapping functions, with TatA having by far the more important role.

## Genes
  secY (KBB96_19780): preprotein translocase subunit SecY [K03076]
  KBB96_12615: preprotein translocase subunit SecE [K03073]
  secG (KBB96_14930): preprotein translocase subunit SecG [K03075]
  secD (KBB96_00645): protein translocase subunit SecD [K12257]
  yajC (KBB96_00650): preprotein translocase subunit YajC [K03210]
  yidC (KBB96_05365): membrane protein insertase YidC [K03217]
  secA (KBB96_09180): preprotein translocase subunit SecA [K03070; EC 7.4.2.8]
  ffh (KBB96_06200): signal recognition particle protein [K03106; EC 3.6.5.4]
  ftsY (KBB96_06285): signal recognition particle-docking protein FtsY [K03110]
  tatA (KBB96_02175): twin-arginine translocase TatA/TatE family subunit [K03116]
  tatA (KBB96_10675): twin-arginine translocase TatA/TatE family subunit [K03116]
  tatC (KBB96_18435): twin-arginine translocase subunit TatC [K03118]
  lepB (KBB96_16095): signal peptidase I [K03100; EC 3.4.21.89]
  KBB96_18755: signal peptidase II [K03101; EC 3.4.23.36]
